Coenzyme F420 biosynthesis in Natronorubrum sediminis

Class: Cofactor biosynthesis. Proteins placed by automatic annotation (unreviewed entries).

Member: coenzyme F420-1:gamma-L-glutamate ligase (EC 6.3.2.34); coenzyme F420-0:L-glutamate ligase (EC 6.3.2.31). Genes: cofE (SAMN04487967_2815, A0A1H6G4P3)
  oxidized coenzyme F420-1 + GTP + L-glutamate = oxidized coenzyme F420-2 + GDP + phosphate + H(+) [RHEA:30523]
  oxidized coenzyme F420-0 + GTP + L-glutamate = oxidized coenzyme F420-1 + GDP + phosphate + H(+) [RHEA:30555]
Member: 2-phospho-L-lactate guanylyltransferase (EC 2.7.7.68). Genes: cofC (SAMN04487967_2672, A0A1H6G217)
  (2S)-2-phospholactate + GTP + H(+) = (2S)-lactyl-2-diphospho-5'-guanosine + diphosphate [RHEA:63424]
Member: 2-phospho-L-lactate transferase (EC 2.7.8.28). Genes: cofD (SAMN04487967_1500, A0A1H6FTT2)
  (2S)-lactyl-2-diphospho-5'-guanosine + 7,8-didemethyl-8-hydroxy-5-deazariboflavin = oxidized coenzyme F420-0 + GMP + H(+) [RHEA:63444]
Other members. Genes: SAMN04487967_2417 (A0A1H6G0H3)
